One subsystem of EMBL GEMs Marinospirillum insulare DSM 21763, a genome-scale metabolic model of Marinospirillum insulare DSM 21763: 12 reactions and 19 genes.
The model file names no subsystems; reactions are grouped by the subsystem or pathway that their identifiers have in BiGG, VMH, KEGG or MetaCyc, so a group may be only a fragment of its pathway.

1. Alanyl aminopeptidase (cys-gly), EC 3.4.13.18
   Cys-Gly + H2O → L-Cysteine + Glycine  (cytosol)
   Genes: WP_027850699.1 or WP_027850922.1 or WP_051610599.1

2. Cysteine desulfurase
   L-Cysteine → L-Alanine + Sulfur  (cytosol)
   Genes: WP_027850922.1

3. Sulfate adenyltransferase, EC 2.7.7.4
   ATP + GTP + H2O + Sulfate → Adenosine 5'-phosphosulfate + GDP + Phosphate + Diphosphate  (cytosol)
   Genes: WP_027849800.1 or (WP_027850187.1 and WP_027850188.1)

4. Adenylyl-sulfate kinase, EC 2.7.1.25
   Adenosine 5'-phosphosulfate + ATP → ADP + H+ + 3'-Phosphoadenylyl sulfate  (cytosol)
   Genes: WP_051610400.1

5. Phosphoadenylyl-sulfate reductase (thioredoxin), EC 1.8.4.8
   3'-Phosphoadenylyl sulfate + Reduced thioredoxin → 2 H+ + Adenosine 3',5'-bisphosphate + Sulfite + Oxidized thioredoxin  (cytosol)
   Genes: WP_027850874.1 or WP_027852051.1 or WP_084324626.1

6. 3',5'-bisphosphate nucleotidase, EC 3.1.3.7
   H2O + Adenosine 3',5'-bisphosphate → AMP + Phosphate  (cytosol)
   Genes: WP_051610561.1

7. Sulfite reductase  NADPH2, EC 1.8.1.2
   5 H+ + 3 NADPH + Sulfite → 3 H2O + Hydrogen sulfide + 3 NADP+  (cytosol)
   Genes: WP_027851944.1 or WP_084324552.1

8. Cysteine synthase, EC 2.5.1.65
   O-Acetyl-L-serine + Hydrogen sulfide → Acetate + L-Cysteine + H+  (cytosol)
   Genes: WP_027850303.1 or WP_027851662.1

9. Phosphoadenylyl-sulfate reductase (glutaredoxin), EC 1.8.4.8
   Glutaredoxin (reduced) + 3'-Phosphoadenylyl sulfate → Glutaredoxin (oxidized) + 2 H+ + Adenosine 3',5'-bisphosphate + Sulfite  (cytosol)
   Genes: WP_027850415.1 or WP_027851446.1

10. Serine O-acetyltransferase, EC 2.3.1.30
   Acetyl-CoA + L-Serine ⇌ O-Acetyl-L-serine + CoA  (cytosol)
   Genes: WP_051610424.1

11. O-acetyl-L-serine sulfhydrylase, EC 2.5.1.47
   O-Acetyl-L-serine + Thiosulfate → Acetate + S-Sulfo-L-cysteine  (cytosol)
   Genes: WP_027850303.1 or WP_051610366.1

12. S-sulfo-L-cysteine sulfite lyase
   2 Reduced glutathione + S-Sulfo-L-cysteine → L-Cysteine + Oxidized glutathione + H+ + Sulfite  (cytosol)

Subsystem: Cysteine Metabolism